# Amino acid metabolism > biosynthesis > shikimate family > shikimate pathway > chorismate synthase

Organism: Arabidopsis thaliana
Source: MapMan bin assignment (Mercator4 X4, Ensembl Plants 39)

Genes assigned to this bin (1):
- EMB1144 (chorismate synthase, putative / 5-enolpyruvylshikimate-3-phosphate phospholyase)

Identifier: 4.1.5.1.6
Parent bin: Amino acid metabolism > biosynthesis > shikimate family > shikimate pathway
